# Ribosome biogenesis in eukaryotes - Podospora anserina
KEGG pathway pan03008
Organism: Podospora anserina (Eukaryotes > Fungi > Ascomycetes > Sordariomycetes)
Genes are placed on KEGG's reference pathway by orthology. The organism may not use every step.
Class: Genetic Information Processing > Translation

[Genes]
- PODANSg2113: hypothetical protein [K03115]
- PODANSg2790: hypothetical protein [K03115]
- PODANSg5807: hypothetical protein [K03097; EC 2.7.11.1]
- PODANSg1722: hypothetical protein [K14544]
- PODANSg7859: hypothetical protein [K14545]
- PODANSg583: hypothetical protein [K14546]
- PODANSg09476: hypothetical protein [K14548]
- PODANSg9189: hypothetical protein [K14549]
- PODANSg4889: hypothetical protein [K14550]
- PODANSg09499: hypothetical protein [K14552]
- PODANSg10050: hypothetical protein [K14553]
- PODANSg3732: hypothetical protein [K14554]
- PODANSg8774: hypothetical protein [K14555]
- PODANSg4243: hypothetical protein [K14556]
- PODANSg1118: hypothetical protein [K14557]
- PODANSg9043: hypothetical protein [K14558]
- PODANSg924: hypothetical protein [K14559]
- PODANSg7975: hypothetical protein [K14560]
- PODANSg8825: hypothetical protein [K14561]
- PODANSg9072: hypothetical protein [K14563; EC 2.1.1.-]
- PODANSg1406: hypothetical protein [K14564]
- PODANSg7028: hypothetical protein [K14565]
- PODANSg8082: hypothetical protein [K12845]
- PODANSg8076: hypothetical protein [K11131; EC 5.4.99.-]
- PODANSg9136: hypothetical protein [K11129]
- PODANSg9233: hypothetical protein [K11128]
- PODANSg8496: hypothetical protein [K11130]
- PODANSg8961: hypothetical protein [K14566]
- PODANSg3178: hypothetical protein [K14567]
- PODANSg9229: hypothetical protein [K14568; EC 2.1.1.260]
- PODANSg6180: hypothetical protein [K14569]
- PODANSg1746: hypothetical protein [K14521; EC 2.3.1.-]
- PODANSg2040: hypothetical protein [K11108]
- PODANSg4386: hypothetical protein [K01164; EC 3.1.26.5]
- PODANSg4874: hypothetical protein [K14522; EC 3.1.26.5]
- PODANSg6115: hypothetical protein [K03538; EC 3.1.26.5]
- PODANSg7369: hypothetical protein [K03537; EC 3.1.26.5]
- PODANS72p293: hypothetical protein [K14526; EC 3.1.26.5]
- PODANSg8357: hypothetical protein [K14528; EC 3.1.26.5]
- PODANSg09563: hypothetical protein [K03539; EC 3.1.26.5]
- PODANSg7453: hypothetical protein [K14530; EC 3.1.26.5]
- PODANSg4337: hypothetical protein [K14570; EC 3.1.-.-]
- PODANSg9141: hypothetical protein [K14570; EC 3.1.-.-]
- PODANSg2152: hypothetical protein [K13288; EC 3.1.-.-]
- PODANSg8998: hypothetical protein [K12618; EC 3.1.13.-]
- PODANSg7058: hypothetical protein [K12619; EC 3.1.13.-]
- PODANSg6247: hypothetical protein [K06943]
- PODANSg09915: hypothetical protein [K14537]
- PODANSg5909: hypothetical protein [K14538]
- PODANSg6722: hypothetical protein [K14571]
- PODANSg5409: hypothetical protein [K14572]
- PODANSg5462: hypothetical protein [K14573]
- PODANSg8497: hypothetical protein [K11883]
- PODANSg4378: hypothetical protein [K14758; EC 2.7.11.1]
- PODANSg10000: hypothetical protein [K07936]
- PODANSg6664: hypothetical protein [K14290]
- PODANSg337: hypothetical protein [K07562]
- PODANSg5946: hypothetical protein [K14284]
- PODANSg8798: hypothetical protein [K14285]
- PODANSg5157: hypothetical protein [K03264]
- PODANSg5072: hypothetical protein [K14574]
- PODANSg4989: hypothetical protein [K14536; EC 3.6.5.-]
- PODANSg8974: hypothetical protein [K14539; EC 3.6.1.-]
- PODANSg7137: hypothetical protein [K14575]
- PODANSg8348: hypothetical protein [K18532; EC 2.7.4.3]
- PODANSg4547: hypothetical protein [K07178; EC 2.7.11.1]
- PODANSg7213: hypothetical protein [K07179; EC 2.7.11.1]
